# Phytohormone action > auxin > biosynthesis > indole-3-pyruvic acid (IPyA) pathway

Organism: Elaeis guineensis
Source: MapMan bin assignment (PLAZA 5.0)

Phytohormone action > auxin > biosynthesis > indole-3-pyruvic acid (IPyA) pathway > tryptophan aminotransferase (2):
p5.00_sc00079_p0022, p5.00_sc03355_p0001

Phytohormone action > auxin > biosynthesis > indole-3-pyruvic acid (IPyA) pathway > flavin-dependent monooxygenase (YUCCA) (20):
p5.00_sc00001_p0389, p5.00_sc00017_p0258, p5.00_sc00018_p0037, p5.00_sc00021_p0012, p5.00_sc00034_p0005, p5.00_sc00034_p0006, p5.00_sc00034_p0007, p5.00_sc00050_p0116, p5.00_sc00059_p0124, p5.00_sc00074_p0017, p5.00_sc00076_p0129, p5.00_sc00105_p0039, p5.00_sc00106_p0028, p5.00_sc00140_p0028, p5.00_sc00150_p0011, p5.00_sc00223_p0003, p5.00_sc00223_p0004, p5.00_sc01222_p0001, p5.00_sc04626_p0001, p5.00_sc11958_p0001

Identifier: 11.2.1.1
Parent bin: Phytohormone action > auxin > biosynthesis
Child terms with annotated genes: Phytohormone action > auxin > biosynthesis > indole-3-pyruvic acid (IPyA) pathway > tryptophan aminotransferase (2); Phytohormone action > auxin > biosynthesis > indole-3-pyruvic acid (IPyA) pathway > flavin-dependent monooxygenase (YUCCA) (20)
